A KEGG organism pathway
Organism: Anaerostipes hadrus (Prokaryotes > Bacteria > Clostridia > Anaerostipes)
The steps and any description are KEGG's general ones. This genome's genes are matched to them by orthology.

Genes
* CL2_06270: protein translocase subunit secY/sec61 alpha [K03076]
* CL2_21550: preprotein translocase, SecE subunit, bacterial [K03073]
* CL2_26870: protein translocase subunit secF/protein translocase subunit secD [K12257]
* CL2_26820: protein translocase subunit yajC [K03210]
* CL2_00910: membrane protein insertase, YidC/Oxa1 family, C-terminal domain [K03217]
* CL2_06860: protein translocase subunit secA [K03070; EC 7.4.2.8]
* CL2_00560: signal recognition particle protein [K03106; EC 3.6.5.4]
* CL2_07880: signal recognition particle-docking protein FtsY [K03110]
* CL2_10240: signal peptidase I . Serine peptidase. MEROPS family S26A [K03100; EC 3.4.21.89]
* CL2_30360: signal peptidase I, bacterial type [K03100; EC 3.4.21.89]
* CL2_30380: signal peptidase I, bacterial type [K03100; EC 3.4.21.89]
* CL2_07530: lipoprotein signal peptidase [K03101; EC 3.4.23.36]
* CL2_16800: hypothetical protein [K13280; EC 3.4.21.89]

This pathway is Protein export - Anaerostipes hadrus.
KEGG pathway bprl03060
Class: Genetic Information Processing > Folding, sorting and degradation
